A KEGG organism pathway
Organism: Halobacterium hubeiense (Prokaryotes > Archaea > Methanobacteriota > Halobacterium)
The steps and any description are KEGG's general ones. This genome's genes are matched to them by orthology.

Genes
* tfbA7 (Hhub_1204): transcription initiation factor TFB [K03124]
* tfbA1 (Hhub_1411): transcription initiation factor TFB [K03124]
* tfbA2 (Hhub_1459): transcription initiation factor TFB [K03124]
* tfbA3 (Hhub_1913): transcription initiation factor TFB [K03124]
* tfbA4 (Hhub_2044): transcription initiation factor TFB [K03124]
* tfbA5 (Hhub_2120): transcription initiation factor TFB [K03124]
* tfbA6 (Hhub_3520): transcription initiation factor TFB [K03124]
* tfbA9 (Hhub_5064): transcription initiation factor TFB [K03124]
* tfbA10 (Hhub_6068): transcription initiation factor TFB [K03124]
* tbp1 (Hhub_3598): TATA-binding transcription initiation factor [K03120]
* tbp2 (Hhub_4263): TATA-binding transcription initiation factor [K03120]
* tbp3 (Hhub_5066): TATA-binding transcription initiation factor [K03120]
* tbp4 (Hhub_6115): TATA-binding transcription initiation factor [K03120]
* tfeA (Hhub_1873): transcription initiation factor TFE [K03136]
* rad25b (Hhub_2744): DNA repair helicase Rad25 [K10843; EC 5.6.2.4]
* rad3a (Hhub_2519): DNA repair helicase Rad3 [K10844; EC 5.6.2.3]
* rad3b (Hhub_3641): DNA repair helicase Rad3 [K10844; EC 5.6.2.3]

The pathway described above: Basal transcription factors - Halobacterium hubeiense
KEGG pathway hhb03022
Class: Genetic Information Processing > Transcription
